# Methane metabolism - Clostridium cellulovorans
KEGG pathway ccb00680
Organism: Clostridium cellulovorans (Prokaryotes > Bacteria > Clostridia > Clostridium)
Genes are placed on KEGG's reference pathway by orthology. The organism may not use every step.
Class: Metabolism > Energy metabolism

Methane is metabolized principally by methanotrophs and methanogens in the global carbon cycle. Methanotrophs consume methane as the only source of carbon, while methanogens produce methane as a metabolic byproduct. Methylotrophs, which are microorganisms that can obtain energy for growth by oxidizing one-carbon compounds, such as methanol and methane, are situated between methanotrophs and methanogens. Methanogens can obtain energy for growth by converting a limited number of substrates to methane under anaerobic conditions. Three types of methanogenic pathways are known: CO2 to methane, methanol to methane, and acetate to methane. Methanogens use 2-mercaptoethanesulfonate (CoM; coenzyme M) as the terminal methyl carrier in methanogenesis and have four enzymes for CoM biosynthesis. Coenzyme B-Coenzyme M heterodisulfide reductase (Hdr), requiring for the final reaction steps of methanogenic pathway, is divided into two types: cytoplasmic HdrABC in most methanogens and membrane-bound HdrED in Methanosarcina species. In methanotrophs and methyltrophs methane is oxidized to form formaldehyde, which is at the diverging point for further oxidation to CO2 for energy source and assimilation for biosynthesis. There are three pathways that convert formaldehyde to C2 or C3 compounds: serine pathway, ribulose monophosphate pathway, and xylulose monophosphate pathway. The first two pathways are found in prokaryotes and the third is found in yeast. As a special case of methylotrophs, various amines can be used as carbon sources in trimethylamine metabolism.

Formaldehyde assimilation, xylulose monophosphate pathway (module M00344, partly present)
1) Formaldehyde => Glycerone. Reaction R01440. No gene is listed for this step.
2) Glycerone => Glycerone phosphate. ATP + Glycerone <=> ADP + Glycerone phosphate (R01011, EC 2.7.1.29). Catalysed by triose/dihydroxyacetone kinase / FAD-AMP lyase (cyclizing): Clocel_1991.
3) Glycerone phosphate <=> D-Fructose 1,6-bisphosphate. D-Fructose 1,6-bisphosphate <=> Glycerone phosphate + D-Glyceraldehyde 3-phosphate (R01068, EC 4.1.2.13). Catalysed by fructose-bisphosphate aldolase, class II: Clocel_0553.
4) D-Fructose 1,6-bisphosphate => D-Fructose 6-phosphate. D-Fructose 1,6-bisphosphate + H2O <=> D-Fructose 6-phosphate + Orthophosphate (R00762, EC 3.1.3.11). Catalysed by fructose-1,6-bisphosphatase III: Clocel_1463.

Serine biosynthesis, glycerate-3P => serine (module M00020, partly present)
1) 3-Phospho-D-glycerate => 3-Phosphonooxypyruvate. 3-Phospho-D-glycerate + NAD+ <=> 3-Phosphonooxypyruvate + NADH + H+ (R01513, EC 1.1.1.95). Catalysed by D-3-phosphoglycerate dehydrogenase / 2-oxoglutarate reductase: Clocel_2018.
2) 3-Phosphonooxypyruvate => O-Phospho-L-serine. O-Phospho-L-serine + 2-Oxoglutarate <=> 3-Phosphonooxypyruvate + L-Glutamate (R04173, EC 2.6.1.52). Catalysed by phosphoserine aminotransferase: Clocel_2029.
3) O-Phospho-L-serine => L-Serine. Reaction R00582. No gene is listed for this step.

Further reactions
Glycine => L-Serine. 5,10-Methylenetetrahydrofolate + Glycine + H2O <=> Tetrahydrofolate + L-Serine (R00945, EC 2.1.2.1). Catalysed by glycine hydroxymethyltransferase: Clocel_1039, Clocel_1805.
Hydroxypyruvate => D-Glycerate. D-Glycerate + NAD+ <=> Hydroxypyruvate + NADH + H+ (R01388, EC 1.1.1.29). Catalysed by glycerate dehydrogenase: Clocel_0642.
2-Phospho-D-glycerate <=> Phosphoenolpyruvate. 2-Phospho-D-glycerate <=> Phosphoenolpyruvate + H2O (R00658, EC 4.2.1.11). Catalysed by enolase 1/2/3: Clocel_0730.
Phosphoenolpyruvate => Oxaloacetate. Orthophosphate + Oxaloacetate <=> H2O + Phosphoenolpyruvate + CO2 (R00345, EC 4.1.1.31). Catalysed by phosphoenolpyruvate carboxylase: Clocel_1149.
Acetate <=> Acetyl phosphate. ATP + Acetate <=> ADP + Acetyl phosphate (R00315, EC 2.7.2.1). Catalysed by acetate kinase: Clocel_1892.
Acetyl phosphate <=> Acetyl-CoA. Acetyl-CoA + Orthophosphate <=> CoA + Acetyl phosphate (R00230, EC 2.3.1.8). Catalysed by phosphate acetyltransferase: Clocel_1891.
Dimethylamine => 2-(Methylthio)ethanesulfonate. Dimethylamine + Coenzyme M <=> 2-(Methylthio)ethanesulfonate + Methylamine (R09999, EC 2.1.1.247, 2.1.1.249). Catalysed by dimethylamine corrinoid protein: Clocel_1248.
D-Fructose 6-phosphate => D-Fructose 1,6-bisphosphate. ATP + D-Fructose 6-phosphate <=> ADP + D-Fructose 1,6-bisphosphate (R00756, EC 2.7.1.11). Catalysed by 6-phosphofructokinase 1: Clocel_0388; ATP-dependent phosphofructokinase / diphosphate-dependent phosphofructokinase: Clocel_2901, Clocel_1603.
CO2 <=> CO. CO + H2O + 2 Oxidized ferredoxin <=> CO2 + 2 Reduced ferredoxin + 2 H+ (R07157, EC 1.2.7.4). Catalysed by anaerobic carbon-monoxide dehydrogenase iron sulfur subunit: Clocel_2586; anaerobic carbon-monoxide dehydrogenase catalytic subunit: Clocel_0365, Clocel_4231, Clocel_2587, Clocel_1516.
L-Serine => 5,10-Methylenetetrahydromethanopterin. L-Serine + 5,6,7,8-Tetrahydromethanopterin <=> 5,10-Methylenetetrahydromethanopterin + Glycine + H2O (R09099, EC 2.1.2.1). Catalysed by glycine hydroxymethyltransferase: Clocel_1039, Clocel_1805.
2-Phospho-D-glycerate <=> 3-Phospho-D-glycerate (R01518, EC 5.4.2.11, 5.4.2.12). Catalysed by 2,3-bisphosphoglycerate-dependent phosphoglycerate mutase: Clocel_0237; 2,3-bisphosphoglycerate-independent phosphoglycerate mutase: Clocel_0722.
S-(Hydroxymethyl)glutathione => S-Formylglutathione. S-(Hydroxymethyl)glutathione + NAD+ <=> S-Formylglutathione + NADH + H+ (R06983, EC 1.1.1.284). Catalysed by S-(hydroxymethyl)glutathione dehydrogenase / alcohol dehydrogenase: Clocel_3267.
